L-isoleucine biosynthesis in Chitinophaga costaii

Class: Amino-acid biosynthesis. Proteins placed by automatic annotation (unreviewed entries).

Sub-pathway: 2-oxobutanoate from L-threonine
Step 1 of 1: threonine ammonia-lyase (EC 4.3.1.19). Genes: ilvA (GA0116948_101351, A0A1C3ZDU1)
  L-threonine = 2-oxobutanoate + NH4(+) [RHEA:22108]

Sub-pathway: L-isoleucine from 2-oxobutanoate
Step 1 of 4: acetolactate synthase (EC 2.2.1.6). Genes: GA0116948_101353 (A0A1C3ZE31), GA0116948_101354 (A0A1C3ZEF3)
  2 pyruvate + H(+) = (2S)-2-acetolactate + CO2 [RHEA:25249]
Step 3 of 4: dihydroxy-acid dehydratase (EC 4.2.1.9). Genes: ilvD (GA0116948_101355, A0A1C3ZED5)
  (2R,3R)-2,3-dihydroxy-3-methylpentanoate = (S)-3-methyl-2-oxopentanoate + H2O [RHEA:27694]
  (2R)-2,3-dihydroxy-3-methylbutanoate = 3-methyl-2-oxobutanoate + H2O [RHEA:24809]
Step 4 of 4: branched-chain-amino-acid transaminase (EC 2.6.1.42). Genes: GA0116948_101576 (A0A1C3ZVW3)
  L-leucine + 2-oxoglutarate = 4-methyl-2-oxopentanoate + L-glutamate [RHEA:18321]
  L-valine + 2-oxoglutarate = 3-methyl-2-oxobutanoate + L-glutamate [RHEA:24813]
  L-isoleucine + 2-oxoglutarate = (S)-3-methyl-2-oxopentanoate + L-glutamate [RHEA:24801]
Step 4 of 4: branched-chain-amino-acid transaminase (EC 2.6.1.42). Genes: ilvE (GA0116948_101356, A0A1C3ZE66)
  L-isoleucine + 2-oxoglutarate = (S)-3-methyl-2-oxopentanoate + L-glutamate [RHEA:24801]
  L-valine + 2-oxoglutarate = 3-methyl-2-oxobutanoate + L-glutamate [RHEA:24813]
  L-leucine + 2-oxoglutarate = 4-methyl-2-oxopentanoate + L-glutamate [RHEA:18321]

Not placed at a step:
Other members. Genes: GA0116948_101352 (A0A1C3ZE06)
